Fluorobenzoate degradation - Arachidicoccus terrestris
KEGG pathway atee00364
Organism: Arachidicoccus terrestris (Prokaryotes > Bacteria > Bacteroidota > Arachidicoccus)
Derived from the reference map by orthology, which does not show that the pathway is active here.
Class: Metabolism > Xenobiotics biodegradation and metabolism

Reactions:
5-Fluoromuconolactone => 2-Maleylacetate. 5-Fluoromuconolactone + H2O <=> 2-Maleylacetate + Hydrofluoric acid (R08120, EC 3.1.1.45). Catalysed by carboxymethylenebutenolidase: K9M52_15385.
4-Fluoromuconolactone => 2-Maleylacetate. 4-Fluoromuconolactone + H2O <=> 2-Maleylacetate + Hydrofluoric acid (R08121, EC 3.1.1.45). Catalysed by carboxymethylenebutenolidase: K9M52_15385.
